Propanoate degradation in Paenirhodobacter hankyongi

Class: Organic acid metabolism. Proteins placed by automatic annotation (unreviewed entries).

Member: methylisocitrate lyase (EC 4.1.3.30). Genes: prpB (DYS74_04990, A0A421BUZ4)
  (2S,3R)-3-hydroxybutane-1,2,3-tricarboxylate = pyruvate + succinate [RHEA:16809]
